Pyruvate metabolism in Actinokineospora bangkokensis 44EHW
Subsystem of EMBL GEMs Actinokineospora bangkokensis 44EHW, a genome-scale metabolic model of Actinokineospora bangkokensis 44EHW. It holds 10 reactions and 14 genes.
The model file names no subsystems; reactions are grouped by the subsystem or pathway that their identifiers have in BiGG, VMH, KEGG or MetaCyc, so a group may be only a fragment of its pathway.

reaction | equation | compartment | EC | gene rule | PMID
Acetate kinase | Acetate + ATP ⇌ Acetyl phosphate + ADP | cytosol | 2.7.2.15 | WP_084793771.1 or WP_084793971.1 | -
Acetyl-CoA synthetase | Acetate + ATP + Coenzyme A → Acetyl-CoA + AMP + Diphosphate | cytosol | 6.2.1.1 | WP_075974541.1 or WP_075977922.1 | -
Aldose reductase (acetol) | Acetol + H+ + Nicotinamide adenine dinucleotide phosphate - reduced → (S)-Propane-1,2-diol + Nicotinamide adenine dinucleotide phosphate | cytosol | - | - | -
D-Lactaldehyde NAD+ oxidoreductase (glutathione-formylating) | Reduced glutathione + D-Lactaldehyde + Nicotinamide adenine dinucleotide ⇌ H+ + (R)-S-Lactoylglutathione + Nicotinamide adenine dinucleotide - reduced | cytosol | - | WP_075973670.1 or WP_075973783.1 | -
Oxaloacetate decarboxylase | H+ + Oxaloacetate → CO2 + Pyruvate | cytosol | 4.1.1.3 | WP_075978613.1 | -
Pyruvate flavodoxin oxidoreductase | Coenzyme A + H+ + Pyruvate + Flavodoxin (oxidized) - obsolete → Acetyl-CoA + CO2 + Flavodoxin (reduced) - obsolete | cytosol | 1.2.7.-, 1.2.7.1 | WP_075973971.1 and WP_075975019.1 | -
Pyruvate Oxidase (2) | H+ + H2O + 1.5 O2 + Phosphate + Pyruvate → Acetyl phosphate + CO2 + 2 Hydrogen peroxide | cytosol | - | WP_075975193.1 | -
Pyruvate decarboxylase | H+ + Pyruvate → Acetaldehyde + CO2 | cytosol | 4.1.1.1 | WP_075973670.1 | -
Alcohol dehydrogenase  reverse rxn  acetaldehyde   ethanol | Acetaldehyde + H+ + Nicotinamide adenine dinucleotide - reduced → Ethanol + Nicotinamide adenine dinucleotide | cytosol | 1.1.1.71 | WP_075974712.1 or WP_075976452.1 or WP_084793823.1 | -
Alcohol dehydrogenase (ethanol) | Ethanol + Nicotinamide adenine dinucleotide ⇌ Acetaldehyde + H+ + Nicotinamide adenine dinucleotide - reduced | cytosol | 1.1.1.71 | WP_075973670.1 or WP_075973863.1 or WP_075974712.1 or WP_075976452.1 or WP_084793823.1 | -

Genes: WP_084793771.1, WP_084793971.1, WP_075974541.1, WP_075977922.1, WP_075974712.1, WP_075976452.1, WP_084793823.1, WP_075973670.1, WP_075973863.1, WP_075973783.1, WP_075978613.1, WP_075973971.1, WP_075975019.1, WP_075975193.1